A KEGG organism pathway
Organism: Microbacterium invictum (Prokaryotes > Bacteria > Actinomycetota > Microbacterium)
Projected from a reference pathway through KEGG orthologs, so not all of it need apply to this organism.

Reaction sequence 1
Step 1: L-Aspartate => 4-Phospho-L-aspartate. ATP + L-Aspartate <=> ADP + 4-Phospho-L-aspartate (R00480, EC 2.7.2.4). Catalysed by aspartate kinase: T9R20_05845.
Step 2: 4-Phospho-L-aspartate => L-Aspartate 4-semialdehyde. L-Aspartate 4-semialdehyde + Orthophosphate + NADP+ <=> 4-Phospho-L-aspartate + NADPH + H+ (R02291, EC 1.2.1.11). Catalysed by aspartate-semialdehyde dehydrogenase: T9R20_05865.
Step 3: L-Aspartate 4-semialdehyde => (2S,4S)-4-Hydroxy-2,3,4,5-tetrahydrodipicolinate. L-Aspartate 4-semialdehyde + Pyruvate <=> (2S,4S)-4-Hydroxy-2,3,4,5-tetrahydrodipicolinate + H2O (R10147, EC 4.3.3.7). Catalysed by 4-hydroxy-tetrahydrodipicolinate synthase: dapA (T9R20_11345).
Step 4: (2S,4S)-4-Hydroxy-2,3,4,5-tetrahydrodipicolinate => 2,3,4,5-Tetrahydrodipicolinate. 2,3,4,5-Tetrahydrodipicolinate + NAD+ + H2O <=> (2S,4S)-4-Hydroxy-2,3,4,5-tetrahydrodipicolinate + NADH + H+ (R04198, EC 1.17.1.8). Catalysed by 4-hydroxy-tetrahydrodipicolinate reductase: dapB (T9R20_11385). Alternatively: 2,3,4,5-Tetrahydrodipicolinate + NADP+ + H2O <=> (2S,4S)-4-Hydroxy-2,3,4,5-tetrahydrodipicolinate + NADPH + H+ (R04199, EC 1.17.1.8). Catalysed by 4-hydroxy-tetrahydrodipicolinate reductase: dapB.
Step 5: 2,3,4,5-Tetrahydrodipicolinate => N-Succinyl-2-L-amino-6-oxoheptanedioate. Succinyl-CoA + 2,3,4,5-Tetrahydrodipicolinate + H2O <=> CoA + N-Succinyl-2-L-amino-6-oxoheptanedioate (R04365, EC 2.3.1.117). Catalysed by 2,3,4,5-tetrahydropyridine-2,6-dicarboxylate N-succinyltransferase: dapD (T9R20_07565).
Step 6: N-Succinyl-2-L-amino-6-oxoheptanedioate <=> N-Succinyl-LL-2,6-diaminoheptanedioate. N-Succinyl-LL-2,6-diaminoheptanedioate + 2-Oxoglutarate <=> N-Succinyl-2-L-amino-6-oxoheptanedioate + L-Glutamate (R04475, EC 2.6.1.17). Catalysed by acetylornithine/N-succinyldiaminopimelate aminotransferase: T9R20_11150; N-succinyldiaminopimelate aminotransferase: T9R20_07755.
Step 7: N-Succinyl-LL-2,6-diaminoheptanedioate => LL-2,6-Diaminoheptanedioate. N-Succinyl-LL-2,6-diaminoheptanedioate + H2O <=> Succinate + LL-2,6-Diaminoheptanedioate (R02734, EC 3.5.1.18). Catalysed by succinyl-diaminopimelate desuccinylase: dapE (T9R20_07570).
Step 8: LL-2,6-Diaminoheptanedioate <=> meso-2,6-Diaminoheptanedioate (R02735, EC 5.1.1.7). Catalysed by diaminopimelate epimerase: dapF (T9R20_11280).
Step 9: meso-2,6-Diaminoheptanedioate => L-Lysine. meso-2,6-Diaminoheptanedioate <=> L-Lysine + CO2 (R00451, EC 4.1.1.20). Catalysed by diaminopimelate decarboxylase: lysA (T9R20_11860).

Further reactions
  meso-2,6-Diaminoheptanedioate => UDP-N-acetylmuramoyl-L-alanyl-gamma-D-glutamyl-meso-2,6-diaminopimelate. ATP + UDP-N-acetylmuramoyl-L-alanyl-D-glutamate + meso-2,6-Diaminoheptanedioate <=> ADP + Orthophosphate + UDP-N-acetylmuramoyl-L-alanyl-gamma-D-glutamyl-meso-2,6-diaminopimelate (R02788, EC 6.3.2.13). Catalysed by UDP-N-acetylmuramoyl-L-alanyl-D-glutamate--2,6-diaminopimelate ligase: T9R20_11665.
  UDP-N-acetylmuramoyl-L-alanyl-gamma-D-glutamyl-meso-2,6-diaminopimelate => UDP-N-acetylmuramoyl-L-alanyl-D-glutamyl-6-carboxy-L-lysyl-D-alanyl-D-alanine. ATP + UDP-N-acetylmuramoyl-L-alanyl-gamma-D-glutamyl-meso-2,6-diaminopimelate + D-Alanyl-D-alanine <=> ADP + Orthophosphate + UDP-N-acetylmuramoyl-L-alanyl-D-glutamyl-6-carboxy-L-lysyl-D-alanyl-D-alanine (R04617, EC 6.3.2.10). Catalysed by UDP-N-acetylmuramoyl-tripeptide--D-alanyl-D-alanine ligase: murF (T9R20_10785).
  L-Homoserine <=> L-Aspartate 4-semialdehyde. L-Homoserine + NAD+ <=> L-Aspartate 4-semialdehyde + NADH + H+ (R01773, EC 1.1.1.3). Catalysed by homoserine dehydrogenase: T9R20_11855.
  L-Homoserine <=> L-Aspartate 4-semialdehyde. L-Homoserine + NADP+ <=> L-Aspartate 4-semialdehyde + NADPH + H+ (R01775, EC 1.1.1.3). Catalysed by homoserine dehydrogenase: T9R20_11855.

This pathway is Lysine biosynthesis - Microbacterium invictum.
KEGG pathway minv00300
Class: Metabolism > Amino acid metabolism

Modules complete in this genome
  Lysine biosynthesis, succinyl-DAP pathway, aspartate => lysine (M00016)
